A KEGG organism pathway
Organism: Pongo abelii (Sumatran orangutan) (Eukaryotes > Animals > Mammals > Primates)
Projected from a reference pathway through KEGG orthologs, so not all of it need apply to this organism.

Reaction sequence 1 (genes listed for only part of it)
(1) 4-Hydroxybenzoate + all-trans-Polyprenyl diphosphate => 4-Hydroxy-3-polyprenylbenzoate. all-trans-Polyprenyl diphosphate + 4-Hydroxybenzoate <=> 4-Hydroxy-3-polyprenylbenzoate + Diphosphate (R05000, EC 2.5.1.39). Catalysed by 4-hydroxybenzoate polyprenyltransferase: COQ2 (100446809).
(2) 4-Hydroxy-3-polyprenylbenzoate => 3,4-Dihydroxy-5-polyprenylbenzoate. 4-Hydroxy-3-polyprenylbenzoate + 2 Reduced [2Fe-2S] ferredoxin + Oxygen + 2 H+ <=> 3,4-Dihydroxy-5-polyprenylbenzoate + 2 Oxidized [2Fe-2S] ferredoxin + H2O (R08770, EC 1.14.15.45). Catalysed by 4-hydroxy-3-polyprenylbenzoate 5-hydroxylase / 2-methoxy-6-polyprenylphenol 4-hydroxylase: COQ6 (100452642).
(3) 3,4-Dihydroxy-5-polyprenylbenzoate => 3-Methoxy-4-hydroxy-5-polyprenylbenzoate. 3,4-Dihydroxy-5-polyprenylbenzoate + S-Adenosyl-L-methionine <=> 3-Methoxy-4-hydroxy-5-polyprenylbenzoate + S-Adenosyl-L-homocysteine (R08771, EC 2.1.1.114). Catalysed by polyprenyldihydroxybenzoate methyltransferase / 3-demethylubiquinol 3-O-methyltransferase: COQ3 (100460505).
(4) 3-Methoxy-4-hydroxy-5-polyprenylbenzoate => 2-Polyprenyl-6-methoxyphenol. 3-Methoxy-4-hydroxy-5-polyprenylbenzoate <=> 2-Polyprenyl-6-methoxyphenol + CO2 (R08772, EC 4.1.1.130). Catalysed by 4-hydroxy-3-methoxy-5-polyprenylbenzoate decarboxylase: COQ4 (100449770).
(5) 2-Polyprenyl-6-methoxyphenol => 2-Methoxy-6-all-trans-polyprenyl-1,4-benzoquinol. 2-Polyprenyl-6-methoxyphenol + 2 Reduced [2Fe-2S] ferredoxin + Oxygen + 2 H+ <=> 2-Methoxy-6-all-trans-polyprenyl-1,4-benzoquinol + 2 Oxidized [2Fe-2S] ferredoxin + H2O (R13426, EC 1.14.15.46). Catalysed by 4-hydroxy-3-polyprenylbenzoate 5-hydroxylase / 2-methoxy-6-polyprenylphenol 4-hydroxylase: COQ6.
(6) 2-Methoxy-6-all-trans-polyprenyl-1,4-benzoquinol => 5-Methoxy-2-methyl-3-(all-trans-polyprenyl)benzene-1,4-diol. S-Adenosyl-L-methionine + 2-Methoxy-6-all-trans-polyprenyl-1,4-benzoquinol <=> S-Adenosyl-L-homocysteine + 5-Methoxy-2-methyl-3-(all-trans-polyprenyl)benzene-1,4-diol (R09737, EC 2.1.1.201). Catalysed by 2-methoxy-6-polyprenyl-1,4-benzoquinol methylase: COQ5 (100172397).
(7) 5-Methoxy-2-methyl-3-(all-trans-polyprenyl)benzene-1,4-diol <=> 2-Polyprenyl-3-methyl-6-methoxy-1,4-benzoquinone. Reaction R13456. No gene is listed for this step.
(8) 2-Polyprenyl-3-methyl-6-methoxy-1,4-benzoquinone => 2-Polyprenyl-3-methyl-5-hydroxy-6-methoxy-1,4-benzoquinone. 2-Polyprenyl-3-methyl-6-methoxy-1,4-benzoquinone + NADH + Oxygen <=> 2-Polyprenyl-3-methyl-5-hydroxy-6-methoxy-1,4-benzoquinone + NAD+ + H2O (R13408, EC 1.14.13.253). Catalysed by 3-demethoxyubiquinone 3-hydroxylase (NADH): COQ7 (100437081).
(9) 2-Polyprenyl-3-methyl-5-hydroxy-6-methoxy-1,4-benzoquinone <=> Ubiquinone. 2-Polyprenyl-3-methyl-5-hydroxy-6-methoxy-1,4-benzoquinone + S-Adenosyl-L-methionine <=> Ubiquinone + S-Adenosyl-L-homocysteine (R08781, EC 2.1.1.64). Catalysed by polyprenyldihydroxybenzoate methyltransferase / 3-demethylubiquinol 3-O-methyltransferase: COQ3.

Further reactions
- 5-Methoxy-2-methyl-3-(all-trans-polyprenyl)benzene-1,4-diol => 3-Demethylubiquinol. 5-Methoxy-2-methyl-3-(all-trans-polyprenyl)benzene-1,4-diol + Reduced acceptor + Oxygen <=> 3-Demethylubiquinol + Acceptor + H2O (R12067, EC 1.14.99.60). Catalysed by 3-demethoxyubiquinol 3-hydroxylase: COQ7.
- Phylloquinol => Vitamin K1 epoxide. Gla protein + Vitamin K1 epoxide + H2O <=> Gla protein precursor + Phylloquinol + CO2 + Oxygen (R05144, EC 4.1.1.90). Catalysed by vitamin K-dependent gamma-carboxylase: GGCX (100171564).
- Vitamin K1 epoxide => Phylloquinone. Phylloquinone + Oxidized dithiothreitol + H2O <=> Vitamin K1 epoxide + Dithiothreitol (R03511, EC 1.17.4.4). Catalysed by vitamin-K-epoxide reductase (warfarin-sensitive): VKORC1 (100434981), VKORC1L1 (100458063), 112134373.
- Phylloquinone => Phylloquinol. Phylloquinone + NADH + H+ <=> Phylloquinol + NAD+ (R03816, EC 1.6.5.2). Catalysed by NAD(P)H dehydrogenase (quinone): NQO1 (100172039).
- Links 2-Polyprenyl-3-methyl-6-methoxy-1,4-benzoquinone and 2-Polyprenyl-3-methyl-5-hydroxy-6-methoxy-1,4-benzoquinone. 2-Polyprenyl-3-methyl-6-methoxy-1,4-benzoquinone + Reduced acceptor + Oxygen <=> 2-Polyprenyl-3-methyl-5-hydroxy-6-methoxy-1,4-benzoquinone + Acceptor + H2O (R08775, EC 1.14.13.-). Catalysed by 3-demethoxyubiquinol 3-hydroxylase: COQ7.
- Menaquinol => 2,3-Epoxymenaquinone. 2,3-Epoxymenaquinone + Gla protein + H2O <=> Menaquinol + Gla protein precursor + CO2 + Oxygen (R09991, EC 4.1.1.90). Catalysed by vitamin K-dependent gamma-carboxylase: GGCX.
- 2,3-Epoxymenaquinone => Menaquinone. 2,3-Epoxymenaquinone + Dithiothreitol <=> Menaquinone + Oxidized dithiothreitol + H2O (R09992, EC 1.17.4.4). Catalysed by vitamin-K-epoxide reductase (warfarin-sensitive): VKORC1, VKORC1L1, 112134373.
- Menaquinone => Menaquinol. Menaquinone + H+ + NADH <=> Menaquinol + NAD+ (R02964, EC 1.6.5.2). Catalysed by NAD(P)H dehydrogenase (quinone): NQO1.
- L-Tyrosine => 3-(4-Hydroxyphenyl)pyruvate. L-Tyrosine + 2-Oxoglutarate <=> 3-(4-Hydroxyphenyl)pyruvate + L-Glutamate (R00734, EC 2.6.1.5). Catalysed by tyrosine aminotransferase: TAT (100446283).
- 3-(4-Hydroxyphenyl)pyruvate => Homogentisate. 3-(4-Hydroxyphenyl)pyruvate + Oxygen <=> Homogentisate + CO2 (R02521, EC 1.13.11.27). Catalysed by 4-hydroxyphenylpyruvate dioxygenase: HPD (100433819).
- 2-Hexaprenyl-3-methyl-5-hydroxy-6-methoxy-1,4-benzoquinone => Ubiquinone. 2-Hexaprenyl-3-methyl-5-hydroxy-6-methoxy-1,4-benzoquinone + S-Adenosyl-L-methionine <=> Ubiquinone-6 + S-Adenosyl-L-homocysteine (R02175, EC 2.1.1.64). Catalysed by polyprenyldihydroxybenzoate methyltransferase / 3-demethylubiquinol 3-O-methyltransferase: COQ3.
- S-Adenosyl-L-methionine + 3-Demethylubiquinone-9 <=> S-Adenosyl-L-homocysteine + Ubiquinone-9 (R07235, EC 2.1.1.64). Catalysed by polyprenyldihydroxybenzoate methyltransferase / 3-demethylubiquinol 3-O-methyltransferase: COQ3.
- 2-Polyprenyl-6-methoxyphenol + Oxygen <=> 2-Polyprenyl-6-methoxy-1,4-benzoquinone + H2O (R08773, EC 1.14.13.-). Catalysed by 4-hydroxy-3-polyprenylbenzoate 5-hydroxylase / 2-methoxy-6-polyprenylphenol 4-hydroxylase: COQ6.
- 2-Polyprenyl-6-methoxy-1,4-benzoquinone + S-Adenosyl-L-methionine <=> 2-Polyprenyl-3-methyl-6-methoxy-1,4-benzoquinone + S-Adenosyl-L-homocysteine (R08774). Catalysed by 2-methoxy-6-polyprenyl-1,4-benzoquinol methylase: COQ5.

Compounds on the reference map, across all species
L-Tyrosine; 4-Hydroxybenzoate; p-Coumaroyl-CoA; Chorismate; Geranyl diphosphate; Geranylgeranyl diphosphate; Ubiquinol; trans-Cinnamate; Homogentisate; 4-Coumarate; Menaquinone; Isochorismate; 3-(4-Hydroxyphenyl)pyruvate; Phylloquinone; alpha-Tocopherol; gamma-Tocopherol; 2-Succinylbenzoate; 4-Hydroxybenzoyl-CoA; 2-Succinylbenzoyl-CoA; Phylloquinol; 1,4-Dihydroxy-2-naphthoate; (R)-3-(4-Hydroxyphenyl)lactate; 4-(beta-D-Glucosyloxy)benzoate; all-trans-Nonaprenyl diphosphate; Phytyl diphosphate; 2-Polyprenylphenol; (1R,6R)-6-Hydroxy-2-succinylcyclohexa-2,4-diene-1-carboxylate; Menaquinol; all-trans-Polyprenyl diphosphate; 4-Hydroxy-3-polyprenylbenzoate; Vitamin K1 epoxide; Spirodilactone; Geranylhydroquinone; 2-Phytyl-1,4-naphthoquinone; delta-Tocopherol; beta-Tocopherol; alpha-Tocotrienol; beta-Tocotrienol; gamma-Tocotrienol; delta-Tocotrienol; 1,4-Dihydroxy-2-naphthoyl-CoA; 2-Methyl-6-phytylquinol; 2,3-Dimethyl-5-phytylquinol; 2-Succinyl-5-enolpyruvyl-6-hydroxy-3-cyclohexene-1-carboxylate; Plastoquinol-9; Futalosine; Dehypoxanthine futalosine; Cyclic dehypoxanthine futalosine; 1,4-Dihydroxy-6-naphthoate; Shikonin; 2-Polyprenyl-6-hydroxyphenol; 2-Polyprenyl-6-methoxyphenol; 3,4-Dihydroxy-5-polyprenylbenzoate; 3-Methoxy-4-hydroxy-5-polyprenylbenzoate; 2-Methyl-6-solanyl-1,4-benzoquinol; Geranyl-hydroxybenzoate; 3''-Hydroxy-geranylhydroquinone; Deoxyshikonin; Dihydroechinofuran; Dihydroshikonofuran; Demethylmenaquinol; 2-Methoxy-6-all-trans-polyprenyl-1,4-benzoquinol; 5-Methoxy-2-methyl-3-(all-trans-polyprenyl)benzene-1,4-diol; 2,3-Epoxymenaquinone; 6-Geranylgeranyl-2-methylbenzene-1,4-diol; 6-Geranylgeranyl-2,3-dimethylbenzene-1,4-diol; 3-[(1-Carboxyvinyl)oxy]benzoate; 6-Amino-6-deoxyfutalosine; Demethylphylloquinol; 3-Demethylubiquinol; 2-Carboxy-1,4-naphthoquinone

Name of this pathway: Ubiquinone and other terpenoid-quinone biosynthesis - Pongo abelii (Sumatran orangutan)
KEGG pathway pon00130
Class: Metabolism > Metabolism of cofactors and vitamins

Ubiquinone (UQ), also called coenzyme Q, and plastoquinone (PQ) are electron carriers in oxidative phosphorylation and photosynthesis, respectively. The quinoid nucleus of ubiquinone is derived from the shikimate pathway; 4-hydroxybenzoate is directly formed from chorismate in bacteria, while it can be formed from either chorismate or tyrosine in yeast. The following biosynthesis of terpenoid moiety involves reactions of prenylation, decarboxylation, and three hydroxylations alternating with three methylations. The order of these reactions are somewhat different between bacteria and yeast. Phylloquinone (vitamin K1), menaquinone (vitamin K2), and tocopherol (vitamin E) are fat-soluble vitamins. Phylloquinone is a compound present in all photosynthetic plants serving as a cofactor for photosystem I-mediated electron transport. Menaquinone is an obligatory component of the electron-transfer pathway in bacteria.

Modules complete in this genome
- Ubiquinone biosynthesis, eukaryotes, 4-hydroxybenzoate + polyprenyl-PP => ubiquinone (M00128)

Related pathways
- Oxidative phosphorylation; Phenylalanine, tyrosine and tryptophan biosynthesis; Terpenoid backbone biosynthesis; Complement and coagulation cascades
